Ethanolamine degradation in Dendrosporobacter quercicolus

Class: Amine and polyamine degradation. Proteins placed by automatic annotation (unreviewed entries).

Member: ethanolamine ammonia-lyase (EC 4.3.1.7). Genes: eutB (SAMN04488502_107175, A0A1G9WAS2), eutC (SAMN04488502_107176, A0A1G9WBQ8)
  ethanolamine = acetaldehyde + NH4(+) [RHEA:15313]
